Pathway: Neuroactive ligand-receptor interaction - Lytechinus pictus (painted urchin)
KEGG pathway lpic04080
Organism: Lytechinus pictus (painted urchin) (Eukaryotes > Animals > other Deuterostomes > Echinoderms)
The steps and any description are KEGG's general ones. This genome's genes are matched to them by orthology.
Class: Environmental Information Processing > Signaling molecules and interaction

## Interactions and regulation (reference wiring, genes placed by orthology)
- Acetylcholine activates 129265646 [CHRM1] group (129265646 [CHRM1], 129267594 [CHRM1], 129267721 [CHRM1], 129268833 [CHRM1], 129269729 [CHRM1], 129274135 [CHRM1], 129259432 [CHRM2], 129264765 [CHRM2], 129273502 [CHRM2], 129274164 [CHRM2], 129277174 [CHRM2], 129282681 [CHRM2], 129255481 [CHRM3], 129264633 [CHRM3], 129268824 [CHRM3], 129277278 [CHRM3], 129258968 [CHRM4], 129261678 [CHRM4], 129264093 [CHRM4], 129265648 [CHRM4], 129266715 [CHRM4], 129267017 [CHRM4], 129275272 [CHRM4], 129282741 [CHRM4], 129259982 [CHRM5], 129276167 [CHRM5]).
- L-Adrenaline/L-Noradrenaline activates 129254073 [ADRA1A] group (129254073 [ADRA1A], 129274349 [ADRA1A], 129274352 [ADRA1A], 129275733 [ADRA1A], 129278919 [ADRA1A], 129282876 [ADRA1A], 129259037 [ADRA1B], 129265103 [ADRA1B], 129267599 [ADRA2A], 129268755 [ADRA2A], 129271121 [ADRA2A], 129272968 [ADRA2A], 129273020 [ADRA2A], 129273399 [ADRA2A], 129275721 [ADRA2A], 129282915 [ADRA2A], 129282917 [ADRA2A], 129258391 [ADRA2B], 129259447 [ADRA2B], 129259893 [ADRA2B], 129259894 [ADRA2B], 129264529 [ADRA2B], 129274663 [ADRA2B], 129280276 [ADRA2B], 129259230 [ADRB1], 129268149 [ADRB1], 129268981 [ADRB1], 129261677 [ADRB2], 129264694 [ADRB2], 129265484 [ADRB2], 129267011 [ADRB2], 129273439 [ADRB2], 129276931 [ADRB2], 129282772 [ADRB2], 129272659 [ADRB3], 129277409 [ADRB3]).
- Dopamine activates 129260304 [DRD1] group (129260304 [DRD1], 129272345 [DRD1], 129273034 [DRD1], 129273701 [DRD1], 129282090 [DRD1], 129256314 [DRD2], 129259356 [DRD2], 129269713 [DRD2], 129272756 [DRD2], 129274098 [DRD2], 129274411 [DRD2], 129275860 [DRD2], 129275982 [DRD2], 129276060 [DRD2], 129276077 [DRD2], 129276078 [DRD2], 129276148 [DRD2], 129276162 [DRD2], 129278661 [DRD2], 129278717 [DRD2], 129279152 [DRD2], 129280641 [DRD2], 129282080 [DRD2], 129283351 [DRD2], 129283353 [DRD2], 129272366 [DRD1N], 129273446 [DRD1N]).
- 129272912 [AVP]/129273278 [AVP] activates 129263105 [AVPR1A]/129260379 [AVPR1B]/129260465 [AVPR2].
- Anandamide/2-Arachidonoylglycerol activates 129254851 [CNR2].
- Calcitonin activates 129274151 [CALCR].
- 129274766 [LYPD6] activates 129262191 [CHRNA2] group (129262191 [CHRNA2], 129254422 [CHRNA3], 129255012 [CHRNA3], 129281039 [CHRNA3], 129281049 [CHRNA3], 129253676 [CHRNA4], 129258436 [CHRNA6], 129258437 [CHRNA6], 129262189 [CHRNA7], 129273943 [CHRNA7], 129260000 [CHRNA9], 129260267 [CHRNA9], 129264040 [CHRNA9], 129272467 [CHRNA9], 129272971 [CHRNA9], 129284276 [CHRNA9], 129258438 [CHRNA10], 129261668 [CHRNA10], 129262382 [CHRNA10], 129269436 [CHRNA10], 129270775 [CHRNA10], 129271373 [CHRNA10], 129271713 [CHRNA10], 129272464 [CHRNA10], 129279436 [CHRNA10], 129284270 [CHRNA10], 129284272 [CHRNA10], 129259438 [CHRNB3], 129281786 [CHRNB3]).
- 4-Aminobutanoate activates 129260665 [GABRA]/129260663 [GABRB].
- Acetylcholine activates 129262191 [CHRNA2] group.
- Serotonin activates 129255082 [HTR1] group (129255082 [HTR1], 129255960 [HTR1], 129258335 [HTR1], 129260152 [HTR1], 129260313 [HTR1], 129260607 [HTR1], 129264089 [HTR1], 129264091 [HTR1], 129266021 [HTR1], 129266719 [HTR1], 129267015 [HTR1], 129267018 [HTR1], 129267578 [HTR1], 129267579 [HTR1], 129267778 [HTR1], 129267781 [HTR1], 129271830 [HTR1], 129272462 [HTR1], 129272651 [HTR1], 129272654 [HTR1], 129272906 [HTR1], 129272907 [HTR1], 129274774 [HTR1], 129274780 [HTR1], 129275786 [HTR1], 129277465 [HTR1], 129278382 [HTR1], 129279057 [HTR1], 129279076 [HTR1], 129280254 [HTR1], 129280597 [HTR1], 129281432 [HTR1], 129266716 [HTR2], 129279560 [HTR2], 129259895 [HTR4], 129260458 [HTR4], 129272173 [HTR4], 129272652 [HTR4], 129272653 [HTR4], 129274699 [HTR4], 129275047 [HTR4], 129275765 [HTR4], 129256580 [HTR7], 129259962 [HTR7], 129269843 [HTR7], 129272504 [HTR7], 129273000 [HTR7], 129273661 [HTR7]).
- Histamine activates 129279037 [HRH1] group (129279037 [HRH1], 129255917 [HRH2], 129258350 [HRH2], 129271663 [HRH2], 129273542 [HRH2], 129273628 [HRH2], 129279345 [HRH2], 129254829 [HRH3], 129255136 [HRH3], 129265299 [HRH3], 129266058 [HRH3], 129266638 [HRH3], 129266648 [HRH3], 129267447 [HRH3], 129267451 [HRH3], 129267462 [HRH3], 129271831 [HRH3], 129273043 [HRH3], 129273085 [HRH3], 129279045 [HRH3], 129280218 [HRH3], 129281554 [HRH3], 129281967 [HRH3], 129282304 [HRH3], 129282470 [HRH3], 129282485 [HRH3], 129282520 [HRH3], 129282525 [HRH3], 129282557 [HRH3], 129282601 [HRH3], 129282647 [HRH3], 129282648 [HRH3], 129282825 [HRH3], 129282826 [HRH3], 129283111 [HRH3]).
- Tyramine/Tryptamine/Octopamine activates 129255818 [TAAR] group (129255818 [TAAR], 129255958 [TAAR], 129255959 [TAAR], 129258332 [TAAR], 129258352 [TAAR], 129258407 [TAAR], 129260273 [TAAR], 129261848 [TAAR], 129261858 [TAAR], 129263378 [TAAR], 129266870 [TAAR], 129267335 [TAAR], 129267336 [TAAR], 129267779 [TAAR], 129267783 [TAAR], 129269597 [TAAR], 129272630 [TAAR], 129273069 [TAAR], 129274130 [TAAR], 129274784 [TAAR], 129275725 [TAAR], 129276144 [TAAR], 129281509 [TAAR], 129282833 [TAAR], 129283003 [TAAR], 129283039 [TAAR]).
- ATP/UTP/ADP activates 129254648 [P2RX4].
- L-Glutamate activates 129261387 [GRIA1] group (129261387 [GRIA1], 129262090 [GRIA1], 129262091 [GRIA1], 129262093 [GRIA1], 129262094 [GRIA1], 129262092 [GRIA2], 129259965 [GRIA3], 129261385 [GRIA4], 129259435 [GRIK2], 129259436 [GRIK2], 129259437 [GRIK2], 129282830 [GRIK2]).
- L-Aspartate activates 129261387 [GRIA1] group.
- L-Cysteate activates 129261387 [GRIA1] group.
- L-Homocysteic acid activates 129261387 [GRIA1] group.
- 129265478 [GPHA2] group (129265478 [GPHA2], 129265984 [GPHA2], 129265983 [GPHB5], 129265985 [GPHB5]) activates 129265390 [TSHR].
- Melatonin activates 129253664 [MTNR1A] group (129253664 [MTNR1A], 129258057 [MTNR1A], 129270392 [MTNR1A], 129274572 [MTNR1A], 129275754 [MTNR1A], 129275776 [MTNR1A], 129268002 [MTNR1B], 129269967 [MTNR1B], 129278675 [MTNR1B]).
- Glycine activates 129257456 [GLRA1] group (129257456 [GLRA1], 129283933 [GLRA1], 129257331 [GLRA2], 129261673 [GLRA3]).
- beta-Alanine activates 129257456 [GLRA1] group.
- Taurine activates 129257456 [GLRA1] group.
- Bombesin activates 129256063 [NMBR] group (129256063 [NMBR], 129256247 [NMBR], 129259927 [NMBR], 129259928 [NMBR], 129260003 [NMBR], 129260254 [NMBR], 129260365 [NMBR], 129265830 [NMBR], 129274516 [NMBR], 129258479 [GRPR], 129259598 [GRPR], 129260676 [GRPR], 129260210 [BRS3], 129270431 [BRS3], 129276120 [BRS3]).
- Morphine activates 129272650 [OPRD1] group (129272650 [OPRD1], 129261710 [OPRK1], 129274469 [OPRK1], 129274470 [OPRK1], 129274583 [OPRK1], 129254330 [OPRM1], 129263301 [OPRM1], 129265295 [OPRM1], 129274649 [OPRM1], 129278723 [OPRM1], 129281511 [OPRM1], 129260280 [OPRL1], 129267569 [OPRL1], 129274103 [OPRL1]).
- Endomorphin-1/Endomorphin-2 activates 129272650 [OPRD1] group.
- Porphyrin activates 129260763 [TSPO].
- Prostaglandin I2 activates 129258225 [PTGIR].
- 129283049 [INSL5] activates 129268370 [RXFP1] group (129268370 [RXFP1], 129268374 [RXFP1], 129277926 [RXFP1], 129279512 [RXFP1], 129256112 [RXFP2], 129260165 [RXFP2], 129261226 [RXFP2], 129262053 [RXFP2], 129264856 [RXFP2], 129267827 [RXFP2], 129267829 [RXFP2], 129269869 [RXFP2], 129271769 [RXFP2], 129271859 [RXFP2], 129279004 [RXFP2], 129279321 [RXFP2], 129284291 [RXFP2], 129284292 [RXFP2], 129284295 [RXFP2]).
- L-Glutamate/L-Aspartate/L-Cysteate activates 129258913 [GRM2] group (129258913 [GRM2], 129257305 [GRM3], 129259627 [GRM5], 129257307 [GRM7]).
- Triiodothyronine/Thyroxine activates 129264202 [THRB].
- Adenosine activates 129262409 [ADORA2A] group (129262409 [ADORA2A], 129265944 [ADORA2A], 129272996 [ADORA2A], 129275738 [ADORA2A], 129254460 [ADORA2B], 129260591 [ADORA2B], 129265294 [ADORA2B], 129272705 [ADORA2B], 129273565 [ADORA2B], 129275718 [ADORA2B], 129276041 [ADORA2B], 129276344 [ADORA2B], 129277310 [ADORA2B]).
- 4-Aminobutanoate activates 129261789 [GABBR] group (129261789 [GABBR], 129262742 [GABBR], 129263925 [GABBR], 129265831 [GABBR], 129277173 [GABBR], 129277210 [GABBR], 129277315 [GABBR], 129279944 [GABBR], 129282179 [GABBR]).
- Progesterone activates 129260838 [PGRMC1_2].
- Progesterone activates the complex of 129260838 [PGRMC1_2] + 129276372 [TMEM97].

## Genes
- 129265646: muscarinic acetylcholine receptor M3-like [K04129]
- 129267594: muscarinic acetylcholine receptor gar-3-like [K04129]
- 129267721: muscarinic acetylcholine receptor M1-like [K04129]
- 129268833: muscarinic acetylcholine receptor M1-like [K04129]
- 129269729: muscarinic acetylcholine receptor M1-like [K04129]
- 129274135: histamine H3 receptor-like [K04129]
- 129259432: muscarinic acetylcholine receptor M2-like [K04130]
- 129264765: muscarinic acetylcholine receptor M3-like [K04130]
- 129273502: beta-1 adrenergic receptor-like [K04130]
- 129274164: uncharacterized protein LOC129274164 [K04130]
- 129277174: muscarinic acetylcholine receptor DM1-like [K04130]
- 129282681: muscarinic acetylcholine receptor M3-like [K04130]
- 129255481: muscarinic acetylcholine receptor gar-2-like [K04131]
- 129264633: muscarinic acetylcholine receptor M1-like [K04131]
- 129268824: 5-hydroxytryptamine receptor 1A-like [K04131]
- 129277278: probable G-protein coupled receptor No18 [K04131]
- 129258968: 5-hydroxytryptamine receptor 7-like [K04132]
- 129261678: muscarinic acetylcholine receptor M4-like [K04132]
- 129264093: muscarinic acetylcholine receptor M3-like [K04132]
- 129265648: muscarinic acetylcholine receptor M2-like [K04132]
- 129266715: muscarinic acetylcholine receptor M4-like [K04132]
- 129267017: muscarinic acetylcholine receptor M1-like [K04132]
- 129275272: muscarinic acetylcholine receptor M2-like [K04132]
- 129282741: muscarinic acetylcholine receptor M4-like [K04132]
- 129259982: muscarinic acetylcholine receptor M4-like [K04133]
- 129276167: growth hormone secretagogue receptor type 1-like [K04133]
- 129254073: alpha-1A adrenergic receptor-like [K04135]
- 129274349: 5-hydroxytryptamine receptor 1F-like [K04135]
- 129274352: 5-hydroxytryptamine receptor 1F-like [K04135]
- 129275733: beta-3 adrenergic receptor-like [K04135]
- 129278919: octopamine receptor Oamb-like [K04135]
- 129282876: G-protein coupled receptor moody-like [K04135]
- 129259037: octopamine receptor-like [K04136]
- 129265103: tyramine receptor Ser-2-like [K04136]
- 129267599: trace amine-associated receptor 1-like [K04138]
- 129268755: tyramine receptor 1-like [K04138]
- 129271121: 5-hydroxytryptamine receptor 1A-beta-like [K04138]
- 129272968: tyramine receptor 1-like [K04138]
- 129273020: probable G-protein coupled receptor No18 [K04138]
- 129273399: D(2) dopamine receptor-like [K04138]
- 129275721: uncharacterized protein LOC129275721 [K04138]
- 129282915: adenosine receptor A2b-like [K04138]
- 129282917: adenosine receptor A2b-like [K04138]
- 129258391: 5-hydroxytryptamine receptor 1F-like [K04139]
- 129259447: 5-hydroxytryptamine receptor 5B-like [K04139]
- 129259893: 5-hydroxytryptamine receptor-like [K04139]
- 129259894: 5-hydroxytryptamine receptor-like [K04139]
- 129264529: D(2) dopamine receptor B-like [K04139]
- 129274663: alpha-2Db adrenergic receptor-like [K04139]
- 129280276: 5-hydroxytryptamine receptor 1A-like [K04139]
- 129259230: beta-2 adrenergic receptor-like [K04141]
- 129268149: probable G-protein coupled receptor 21 [K04141]
- 129268981: probable G-protein coupled receptor 21 [K04141]
- 129261677: 5-hydroxytryptamine receptor 1-like [K04142]
- 129264694: uncharacterized protein LOC129264694 [K04142]
- 129265484: probable G-protein coupled receptor No9 [K04142]
- 129267011: beta-2 adrenergic receptor-like [K04142]
- 129273439: probable G-protein coupled receptor No18 [K04142]
- 129276931: beta-2 adrenergic receptor-like [K04142]
- 129282772: D(1)-like dopamine receptor [K04142]
- 129272659: rhodopsin, GQ-coupled-like [K04143]
- 129277409: rhodopsin, GQ-coupled-like [K04143]
- 129260304: dopamine receptor 1-like [K04144]
- 129272345: D(1) dopamine receptor-like [K04144]
- 129273034: dopamine receptor 1-like [K04144]
- 129273701: D(1) dopamine receptor-like [K04144]
- 129282090: rhodopsin, GQ-coupled-like [K04144]
- 129256314: D(2) dopamine receptor A-like [K04145]
- 129259356: uncharacterized protein LOC129259356 [K04145]
- 129269713: D(2) dopamine receptor-like [K04145]
- 129272756: probable G-protein coupled receptor No18 [K04145]
- 129274098: uncharacterized protein LOC129274098 [K04145]
- 129274411: D(2) dopamine receptor B-like [K04145]
- 129275860: 5-hydroxytryptamine receptor 1-like [K04145]
- 129275982: cholecystokinin receptor type A-like [K04145]
- 129276060: uncharacterized protein LOC129276060 [K04145]
- 129276077: uncharacterized protein LOC129276077 [K04145]
- 129276078: gastrin/cholecystokinin type B receptor-like [K04145]
- 129276148: C5a anaphylatoxin chemotactic receptor 1-like [K04145]
- 129276162: cholecystokinin receptor-like [K04145]
- 129278661: trace amine-associated receptor 6-like [K04145]
- 129278717: uncharacterized protein LOC129278717 [K04145]
- 129279152: alpha-2A adrenergic receptor-like [K04145]
- 129280641: G-protein coupled receptor 84-like [K04145]
- 129282080: muscarinic acetylcholine receptor M1-like [K04145]
- 129283351: D(2) dopamine receptor A-like [K04145]
- 129283353: D(2) dopamine receptor A-like [K04145]
- 129272366: beta-2 adrenergic receptor-like [K04148]
- 129273446: dopamine receptor 2-like [K04148]
- 129279037: histamine H1 receptor-like [K04149]
- 129255917: melatonin receptor type 1B-A-like [K04150]
- 129258350: octopamine receptor beta-2R-like [K04150]
- 129271663: tyramine receptor 1-like [K04150]
- 129273542: histamine H2 receptor-like [K04150]
- 129273628: LOW QUALITY PROTEIN: histamine H2 receptor-like [K04150]
- 129279345: histamine H2 receptor-like [K04150]
- 129254829: octopamine receptor Oamb-like [K04151]
- 129255136: D(2) dopamine receptor-like [K04151]
- 129265299: 5-hydroxytryptamine receptor 1D-like [K04151]
- 129266058: muscarinic acetylcholine receptor M5-like [K04151]
- 129266638: probable G-protein coupled receptor No18 [K04151]
- 129266648: probable G-protein coupled receptor No18 [K04151]
- 129267447: D(1A) dopamine receptor-like [K04151]
- 129267451: LOW QUALITY PROTEIN: D(1A) dopamine receptor-like [K04151]
- 129267462: histamine H3 receptor-like [K04151]
- 129271831: muscarinic acetylcholine receptor M5-like [K04151]
- 129273043: muscarinic acetylcholine receptor M4-like [K04151]
- 129273085: rhodopsin, GQ-coupled-like [K04151]
- 129279045: muscarinic acetylcholine receptor M1-like [K04151]
- 129280218: histamine H3 receptor-like [K04151]
- 129281554: D(1B) dopamine receptor-like [K04151]
- 129281967: D(1B) dopamine receptor-like [K04151]
- 129282304: histamine H4 receptor-like [K04151]
- 129282470: histamine H1 receptor-like [K04151]
- 129282485: D(1)-like dopamine receptor [K04151]
- 129282520: histamine H2 receptor-like [K04151]
- 129282525: 5-hydroxytryptamine receptor 2B-like [K04151]
- 129282557: histamine H2 receptor-like [K04151]
- 129282601: 5-hydroxytryptamine receptor 1D-like [K04151]
- 129282647: histamine H3 receptor-like [K04151]
- 129282648: muscarinic acetylcholine receptor M3-like [K04151]
- 129282825: histamine H3 receptor-like [K04151]
- 129282826: histamine H3 receptor-like [K04151]
- 129283111: histamine H3 receptor-like [K04151]
- 129255082: alpha-1D adrenergic receptor-like [K04153]
- 129255960: allatostatin-A receptor-like [K04153]
- 129258335: alpha-2 adrenergic receptor-like [K04153]
- 129260152: probable G-protein coupled receptor No18 [K04153]
- 129260313: muscarinic acetylcholine receptor M5-like [K04153]
- 129260607: 5-hydroxytryptamine receptor 1B-like [K04153]
- 129264089: 5-hydroxytryptamine receptor 1A-alpha-like [K04153]
- 129264091: 5-hydroxytryptamine receptor 1A-alpha-like [K04153]
- 129266021: beta-3 adrenergic receptor-like [K04153]
- 129266719: 5-hydroxytryptamine receptor 1F-like [K04153]
- 129267015: 5-hydroxytryptamine receptor 2A-like [K04153]
- 129267018: 5-hydroxytryptamine receptor 1F-like [K04153]
- 129267578: probable G-protein coupled receptor No18 [K04153]
- 129267579: 5-hydroxytryptamine receptor 1D-like [K04153]
- 129267778: octopamine receptor Oamb-like [K04153]
- 129267781: G-protein coupled receptor moody-like [K04153]
- 129271830: muscarinic acetylcholine receptor M5-like [K04153]
- 129272462: D(2) dopamine receptor-like [K04153]
- 129272651: melatonin receptor type 1B-A-like [K04153]
- 129272654: melatonin receptor type 1B-A-like [K04153]
- 129272906: neuropeptides B/W receptor type 1-like [K04153]
- 129272907: somatostatin receptor type 2-like [K04153]
- 129274774: 5-hydroxytryptamine receptor 1F-like [K04153]
- 129274780: 5-hydroxytryptamine receptor 1F-like [K04153]
- 129275786: somatostatin receptor type 2-like [K04153]
- 129277465: rhodopsin, GQ-coupled-like [K04153]
- 129278382: 5-hydroxytryptamine receptor 1B-like [K04153]
- 129279057: histamine H2 receptor-like [K04153]
- 129279076: histamine H2 receptor-like [K04153]
- 129280254: prostaglandin E2 receptor EP3 subtype-like [K04153]
- 129280597: 5-hydroxytryptamine receptor 1D-like [K04153]
- 129281432: probable G-protein coupled receptor No18 [K04153]
- 129266716: muscarinic acetylcholine receptor M4-like [K04157]
- 129279560: LOW QUALITY PROTEIN: 5-hydroxytryptamine receptor 2A-like [K04157]
- 129259895: 5-hydroxytryptamine receptor 4-like [K04160]
- 129260458: melanopsin-like [K04160]
- 129272173: melatonin receptor type 1B-B-like [K04160]
- 129272652: rhodopsin, GQ-coupled-like [K04160]
- 129272653: rhodopsin, GQ-coupled-like [K04160]
- 129274699: 5-hydroxytryptamine receptor 4-like [K04160]
- 129275047: somatostatin receptor type 4-like [K04160]
- 129275765: G-protein coupled receptor moody-like [K04160]
- 129256580: probable G-protein coupled receptor 88 [K04163]
- 129259962: 5-hydroxytryptamine receptor-like [K04163]
- 129269843: 5-hydroxytryptamine receptor 7-like [K04163]
- 129272504: D(2)-like dopamine receptor [K04163]
- 129273000: D(2)-like dopamine receptor [K04163]
- 129273661: 5-hydroxytryptamine receptor 1D-like [K04163]
- 129255818: prolactin-releasing peptide receptor-like [K05051]
- 129255958: trissin receptor-like [K05051]
- 129255959: trace amine-associated receptor 5-like [K05051]
- 129258332: allatostatin-A receptor-like [K05051]
- 129258352: beta-3 adrenergic receptor-like [K05051]
- 129258407: trace amine-associated receptor 7a-like [K05051]
- 129260273: adenosine receptor A2a-like [K05051]
- 129261848: histamine H2 receptor-like [K05051]
- 129261858: histamine H2 receptor-like [K05051]
- 129263378: galanin receptor 2b-like [K05051]
- 129266870: trace amine-associated receptor 7d-like [K05051]
- 129267335: trace amine-associated receptor 7d-like [K05051]
- 129267336: histamine H2 receptor-like [K05051]
- 129267779: alpha-1A adrenergic receptor-like [K05051]
- 129267783: histamine H2 receptor-like [K05051]
- 129269597: mu-type opioid receptor-like [K05051]
- 129272630: alpha-1A adrenergic receptor-like [K05051]
- 129273069: alpha-1A adrenergic receptor-like [K05051]
- 129274130: trace amine-associated receptor 7h-like [K05051]
- 129274784: probable G-protein coupled receptor 21 [K05051]
- 129275725: adenosine receptor A2a-like [K05051]
- 129276144: adenosine receptor A2a-like [K05051]
- 129281509: delta-type opioid receptor-like [K05051]
- 129282833: histamine H2 receptor-like [K05051]
- 129283003: muscarinic acetylcholine receptor M4-like [K05051]
- 129283039: trace amine-associated receptor 1-like [K05051]
- 129255075: somatostatin receptor type 5-like [K04166]
- 129260567: growth hormone secretagogue receptor type 1-like [K04174]
- 129263862: apelin receptor-like [K04174]
- 129272743: allatostatin-A receptor-like [K04174]
- 129272744: allatostatin-A receptor-like [K04174]
- 129280880: galanin receptor type 1-like [K04174]
- 129281460: growth hormone secretagogue receptor type 1-like [K04174]
- 129256063: neuromedin-B receptor-like [K04168]
- 129256247: phe13-bombesin receptor-like [K04168]
- 129259927: allatostatin-A receptor-like [K04168]
- 129259928: bombesin receptor subtype-3-like [K04168]
- 129260003: neuropeptide CCHamide-1 receptor-like [K04168]
- 129260254: neuromedin-B receptor-like [K04168]
- 129260365: phe13-bombesin receptor-like [K04168]
- 129265830: neuromedin-U receptor 2-like [K04168]
- 129274516: gastrin/cholecystokinin type B receptor-like [K04168]
- 129258479: LOW QUALITY PROTEIN: gastrin-releasing peptide receptor-like [K04169]
- 129259598: gastrin-releasing peptide receptor-like [K04169]
- 129260676: gastrin-releasing peptide receptor-like [K04169]
- 129260210: bombesin receptor subtype-3-like [K04170]
- 129270431: G-protein coupled receptor 54-like [K04170]
- 129276120: QRFP-like peptide receptor [K04170]
- 129270092: annetocin receptor-like [K04009]
- 129256363: cholecystokinin receptor type A-like [K04194]
- 129261332: cholecystokinin receptor type A-like [K04194]
- 129261338: trace amine-associated receptor 13c-like [K04194]
- 129274582: cholecystokinin receptor type A-like [K04194]
- 129275864: vasopressin V1a receptor-like [K04194]
- 129282071: allatostatin-A receptor-like [K04194]
- 129269629: galanin receptor 2b-like [K04195]
- 129270093: kappa-type opioid receptor-like [K04195]
- 129255638: galanin receptor type 1-like [K04230]
- 129273092: mu-type opioid receptor-like [K04230]
- 129278593: galanin receptor type 1-like [K04230]
- 129280126: galanin receptor type 1-like [K04230]
- 129280128: galanin receptor type 1-like [K04230]
- 129256907: D(2) dopamine receptor-like [K04231]
- 129259382: galanin receptor 2b-like [K04231]
- 129260268: neuropeptide CCHamide-1 receptor-like [K04231]
- 129260446: galanin receptor 2b-like [K04231]
- 129263979: cholecystokinin receptor-like [K04231]
- 129266002: allatostatin-A receptor-like [K04231]
- 129267143: galanin receptor type 2-like [K04231]
- 129267597: galanin receptor 2b-like [K04231]
- 129268698: galanin receptor type 2-like [K04231]
- 129270410: galanin receptor 2a-like [K04231]
- 129270558: galanin receptor type 1-like [K04231]
- 129270612: galanin receptor 2a-like [K04231]
- 129272977: galanin receptor 2a-like [K04231]
- 129273925: galanin receptor 2b-like [K04231]
- 129273927: galanin receptor 2b-like [K04231]
- 129273986: galanin receptor 2b-like [K04231]
- 129274465: galanin receptor 2a-like [K04231]
- 129274467: galanin receptor 2a-like [K04231]
- 129274596: allatostatin-A receptor-like [K04231]
- 129274710: galanin receptor 2a-like [K04231]
- 129274717: galanin receptor 2a-like [K04231]
- 129274724: galanin receptor 2b-like [K04231]
- 129274847: cholecystokinin receptor-like [K04231]
- 129275252: galanin receptor 2a-like [K04231]
- 129276905: growth hormone secretagogue receptor type 1-like [K04231]
- 129278520: galanin receptor type 1-like [K04231]
- 129278894: substance-P receptor-like [K04231]
- 129279088: allatostatin-A receptor-like [K04231]
- 129279635: galanin receptor 2a-like [K04231]
- 129279706: galanin receptor 2a-like [K04231]
- 129280328: galanin receptor 2a-like [K04231]
- 129280677: galanin receptor 2a-like [K04231]
- 129280885: galanin receptor type 1-like [K04231]
- 129281020: galanin receptor 2b-like [K04231]
- 129282843: galanin receptor 2a-like [K04231]
- 129274621: galanin receptor 2a-like [K04232]
- 129279054: octopamine receptor-like [K04232]
- 129279555: G-protein coupled receptor moody-like [K04232]
- 129279631: G-protein coupled receptor moody-like [K04232]
- 129277467: neuromedin-U receptor 2-like [K04284]
- 129277596: neuromedin-U receptor 2-like [K04284]
- 129260432: G-protein coupled receptor 54-like [K08374]
- 129260619: G-protein coupled receptor 54-like [K08374]
- 129261531: somatostatin receptor type 5-like [K08374]
- 129261541: G-protein coupled receptor 54-like [K08374]
- 129269942: G-protein coupled receptor 54-like [K08374]
- 129270411: galanin receptor 2a-like [K08374]
- 129270413: galanin receptor 2a-like [K08374]
- 129270429: G-protein coupled receptor 54-like [K08374]
- 129274087: G-protein coupled receptor 54-like [K08374]
- 129274089: G-protein coupled receptor 54-like [K08374]
- 129274619: G-protein coupled receptor 54-like [K08374]
- 129274620: G-protein coupled receptor 54-like [K08374]
- 129277462: G-protein coupled receptor 54-like [K08374]
- 129278666: kiSS-1 receptor-like [K08374]
- 129279161: somatostatin receptor type 4-like [K08374]
- 129281621: gastrin/cholecystokinin type B receptor-like [K08374]
- 129271279: adenosine receptor A2b-like [K04200]
- 129274282: opsin Rh6-like [K04200]
- 129274857: C-X-C chemokine receptor type 2-like [K04200]
- 129277169: adrenocorticotropic hormone receptor-like [K04200]
- 129271469: uncharacterized protein LOC129271469 [K04202]
- 129275714: melanocyte-stimulating hormone receptor-like [K04202]
- 129275715: melanocortin receptor 3-like [K04202]
- 129275722: trace amine-associated receptor 9-like [K04202]
- 129275727: neuromedin-U receptor 1-like [K04202]
- 129260035: somatostatin receptor type 5-like [K05052]
- 129260036: somatostatin receptor type 5-like [K05052]
- 129260039: cholecystokinin receptor type A-like [K05053]
- 129260110: neuropeptides capa receptor-like [K05053]
- 129274129: delta-type opioid receptor-like [K08375]
- 129281242: neuromedin-K receptor-like [K08375]
- 129282151: LOW QUALITY PROTEIN: neuropeptide FF receptor 2-like [K08375]
- 129263207: neuropeptide S receptor-like [K08376]
- 129260128: neuropeptide Y receptor type 6-like [K04204]
- 129261307: neuropeptide Y receptor type 6-like [K04204]
- 129281248: galanin receptor type 1-like [K04205]
- 129255814: allatostatin-A receptor-like [K04210]
- 129255816: allatostatin-A receptor-like [K04210]
- 129273049: G-protein coupled receptor 83-like [K04210]
- 129273050: LOW QUALITY PROTEIN: G-protein coupled receptor 83-like [K04210]
- 129275934: octopamine receptor Oamb-like [K08377]
- 129275939: neuropeptides B/W receptor type 1-like [K08377]
- 129272650: ceropsin-like [K04213]
- 129261710: galanin receptor 2a-like [K04214]
- 129274469: kappa-type opioid receptor-like [K04214]
- 129274470: kappa-type opioid receptor-like [K04214]
- 129274583: kappa-type opioid receptor-like [K04214]
- 129254330: mu-type opioid receptor-like [K04215]
- 129263301: galanin receptor 2a-like [K04215]
- 129265295: QRFP-like peptide receptor [K04215]
- 129274649: mu-type opioid receptor-like [K04215]
- 129278723: allatostatin-A receptor-like [K04215]
- 129281511: QRFP-like peptide receptor [K04215]
- 129260280: pyrokinin-1 receptor-like [K04216]
- 129267569: somatostatin receptor type 1-like [K04216]
- 129274103: nociceptin receptor-like [K04216]
- 129273367: somatostatin receptor type 2-like [K08378]
- 129275631: allatostatin-A receptor-like [K08378]
- 129276121: allatostatin-A receptor-like [K08378]
- 129276832: allatostatin-A receptor-like [K08378]
- 129281759: QRFP-like peptide receptor [K08378]
- 129281834: QRFP-like peptide receptor [K08378]
- 129261756: 5-hydroxytryptamine receptor 2A-like [K04239]
- 129261862: rhodopsin, GQ-coupled-like [K04239]
- 129267349: orexin receptor type 2-like [K04239]
- 129272649: rhodopsin, GQ-coupled-like [K04239]
- 129272656: rhodopsin, GQ-coupled-like [K04239]
- 129279845: orexin receptor type 2-like [K04239]
- 129279997: orexin receptor type 2-like [K04239]
- 129260377: somatostatin receptor type 2-like [K04218]
- 129260389: somatostatin receptor type 2-like [K04218]
- 129264490: allatostatin-A receptor-like [K04218]
- 129272647: LOW QUALITY PROTEIN: ocellar opsin-like [K04218]
- 129273083: rhodopsin, GQ-coupled-like [K04218]
- 129279096: somatostatin receptor type 5-like [K04218]
- 129279703: somatostatin receptor type 5-like [K04218]
- 129280773: allatostatin-A receptor-like [K04218]
- 129281510: kappa-type opioid receptor-like [K04218]
- 129282842: galanin receptor 2a-like [K04218]
- 129283228: somatostatin receptor type 5-like [K04218]
- 129260302: galanin receptor type 1-like [K04220]
- 129270588: somatostatin receptor type 1-like [K04220]
- 129277493: mu-type opioid receptor-like [K04222]
- 129266626: galanin receptor 2a-like [K04223]
- 129274197: substance-P receptor-like [K04223]
- 129274198: substance-P receptor-like [K04223]
- 129280327: allatostatin-A receptor-like [K04223]
- 129281833: RYamide receptor-like [K04223]
- 129281734: RYamide receptor-like [K04224]
- 129270045: urotensin-2 receptor-like [K04241]
- 129270046: urotensin-2 receptor-like [K04241]
- 129270085: urotensin-2 receptor-like [K04241]
- 129272912: vasotocin-neurophysin VT-like [K05242]
- 129273278: neurophysin 2-like [K05242]
- 129263105: oxytocin receptor-like [K04226]
- 129260379: cardioacceleratory peptide receptor-like [K04227]
- 129260465: arg8-vasotocin receptor-like [K04228]
- 129277401: clotting factor B-like [K01313; EC 3.4.21.5]
- 129267659: apolipoprotein(a)-like [K01315; EC 3.4.21.7]
- 129272960: neuropeptide Y receptor type 2-like [K04314]
- 129280849: galanin receptor 2b-like [K04314]
- 129265478: thyrostimulin alpha-2 subunit-like [K25483]
- 129265984: thyrostimulin alpha-2 subunit-like [K25483]
- 129265983: glycoprotein hormone beta-5-like [K25484]
- 129265985: glycoprotein hormone beta-5-like [K25484]
- 129265390: thyrotropin receptor-like [K04249]
- 129258225: prostaglandin E2 receptor EP2 subtype-like [K04263]
- 129262409: adenosine receptor A2b-like [K04266]
- 129265944: adenosine receptor A2a-like [K04266]
- 129272996: adenosine receptor A2a-like [K04266]
- 129275738: D(2) dopamine receptor-like [K04266]
- 129254460: adenosine receptor A2b-like [K04267]
- 129260591: adenosine receptor A1-like [K04267]
- 129265294: kappa-type opioid receptor-like [K04267]
- 129272705: G-protein coupled receptor 12-like [K04267]
- 129273565: melatonin receptor type 1B-B-like [K04267]
- 129275718: neuromedin-U receptor 1-like [K04267]
- 129276041: adenosine receptor A2b-like [K04267]
- 129276344: adenosine receptor A2b-like [K04267]
- 129277310: 5-hydroxytryptamine receptor 1A-like [K04267]
- 129254851: uncharacterized protein LOC129254851 [K04278]
- 129260438: gonadotropin-releasing hormone II receptor-like [K04280]
- 129260439: gonadotropin-releasing hormone receptor-like [K04280]
- 129261708: gonadotropin-releasing hormone II receptor-like [K04280]
- 129253895: thyrotropin-releasing hormone receptor-like [K04282]
- 129256478: neuromedin-U receptor 2-like [K04282]
- 129260107: neuropeptides capa receptor-like [K04282]
- 129271843: thyrotropin-releasing hormone receptor-like [K04282]
- 129279047: cholecystokinin receptor type A-like [K04282]
- 129282182: allatostatin-A receptor-like [K04282]
- 129253664: melatonin receptor type 1C-like [K04285]
- 129258057: protein trapped in endoderm-1-like [K04285]
- 129270392: melatonin receptor type 1B-B-like [K04285]
- 129274572: histamine H2 receptor-like [K04285]
- 129275754: melatonin receptor type 1B-B-like [K04285]
- 129275776: adenosine receptor A3-like [K04285]
- 129268002: melatonin receptor type 1B-B-like [K04286]
- 129269967: melatonin receptor type 1B-A-like [K04286]
- 129278675: melatonin receptor type 1B-B-like [K04286]
- 129283049: uncharacterized protein LOC129283049 [K22001]
- 129268370: LOW QUALITY PROTEIN: G-protein coupled receptor GRL101-like [K04306]
- 129268374: G-protein coupled receptor GRL101-like isoform X1 [K04306]
- 129277926: G-protein coupled receptor GRL101-like isoform X1 [K04306]
- 129279512: relaxin receptor 2-like [K04306]
- 129256112: G-protein coupled receptor GRL101-like isoform X1 [K04307]
- 129260165: relaxin receptor 1-like [K04307]
- 129261226: relaxin receptor 1-like [K04307]
- 129262053: G-protein coupled receptor GRL101-like isoform X1 [K04307]
- 129264856: G-protein coupled receptor GRL101-like [K04307]
- 129267827: G-protein coupled receptor GRL101-like [K04307]
- 129267829: G-protein coupled receptor GRL101-like [K04307]
- 129269869: G-protein coupled receptor GRL101-like [K04307]
- 129271769: G-protein coupled receptor GRL101-like [K04307]
- 129271859: G-protein coupled receptor GRL101-like [K04307]
- 129279004: relaxin receptor 2-like [K04307]
- 129279321: G-protein coupled receptor GRL101-like [K04307]
- 129284291: G-protein coupled receptor GRL101-like [K04307]
- 129284292: G-protein coupled receptor GRL101-like [K04307]
- 129284295: G-protein coupled receptor GRL101-like [K04307]
- 129274151: calcitonin gene-related peptide type 1 receptor-like [K04576]
- 129274097: PDF receptor-like [K04578]
- 129275066: PDF receptor-like [K04578]
- 129274263: corticotropin-releasing factor receptor 2-like [K04579]
- 129275227: corticotropin-releasing factor receptor 2-like [K04579]
- 129274993: vasoactive intestinal polypeptide receptor 1-like [K04585]
- 129258913: metabotropic glutamate receptor 2-like [K04605]
- 129257305: metabotropic glutamate receptor 3-like [K04606]
- 129259627: metabotropic glutamate receptor-like [K04604]
- 129257307: metabotropic glutamate receptor 7-like [K04609]
- 129261789: gamma-aminobutyric acid type B receptor subunit 2-like isoform X1 [K04615]
- 129262742: gamma-aminobutyric acid type B receptor subunit 2-like isoform X1 [K04615]
- 129263925: LOW QUALITY PROTEIN: gamma-aminobutyric acid type B receptor subunit 2-like [K04615]
- 129265831: gamma-aminobutyric acid type B receptor subunit 2-like [K04615]
- 129277173: gamma-aminobutyric acid type B receptor subunit 2-like [K04615]
- 129277210: gamma-aminobutyric acid type B receptor subunit 2-like [K04615]
- 129277315: gamma-aminobutyric acid type B receptor subunit 1-like [K04615]
- 129279944: gamma-aminobutyric acid type B receptor subunit 1-like [K04615]
- 129282179: gamma-aminobutyric acid type B receptor subunit 2-like [K04615]
- 129260665: gamma-aminobutyric acid receptor subunit alpha-2-like [K05175]
- 129260663: gamma-aminobutyric acid receptor subunit beta-like [K05181]
- 129274766: ly6/PLAUR domain-containing protein 6-like [K25367]
- 129262191: neuronal acetylcholine receptor subunit alpha-4-like [K04804]
- 129254422: neuronal acetylcholine receptor subunit beta-3-like [K04805]
- 129255012: neuronal acetylcholine receptor subunit alpha-3-like [K04805]
- 129281039: neuronal acetylcholine receptor subunit beta-4-like [K04805]
- 129281049: neuronal acetylcholine receptor subunit alpha-3-like [K04805]
- 129253676: neuronal acetylcholine receptor subunit alpha-2-like [K04806]
- 129258436: neuronal acetylcholine receptor subunit alpha-10-like [K04808]
- 129258437: acetylcholine receptor subunit beta-type acr-3-like [K04808]
- 129262189: neuronal acetylcholine receptor subunit alpha-7-like isoform X1 [K04809]
- 129273943: neuronal acetylcholine receptor subunit alpha-7-like [K04809]
- 129260000: neuronal acetylcholine receptor subunit alpha-10-like [K04810]
- 129260267: neuronal acetylcholine receptor subunit alpha-10-like [K04810]
- 129264040: neuronal acetylcholine receptor subunit alpha-9-like [K04810]
- 129272467: neuronal acetylcholine receptor subunit alpha-9-like [K04810]
- 129272971: neuronal acetylcholine receptor subunit alpha-10-like isoform X1 [K04810]
- 129284276: neuronal acetylcholine receptor subunit alpha-9-like [K04810]
- 129258438: neuronal acetylcholine receptor subunit alpha-10-like [K04811]
- 129261668: neuronal acetylcholine receptor subunit alpha-10-like [K04811]
- 129262382: neuronal acetylcholine receptor subunit alpha-10-like [K04811]
- 129269436: neuronal acetylcholine receptor subunit alpha-7-like [K04811]
- 129270775: neuronal acetylcholine receptor subunit alpha-10-like [K04811]
- 129271373: neuronal acetylcholine receptor subunit alpha-10-like [K04811]
- 129271713: neuronal acetylcholine receptor subunit alpha-10-like [K04811]
- 129272464: neuronal acetylcholine receptor subunit alpha-10-like [K04811]
- 129279436: neuronal acetylcholine receptor subunit alpha-10-like [K04811]
- 129284270: neuronal acetylcholine receptor subunit alpha-10-like [K04811]
- 129284272: neuronal acetylcholine receptor subunit alpha-10-like [K04811]
- 129259438: neuronal acetylcholine receptor subunit beta-3-like [K04814]
- 129281786: neuronal acetylcholine receptor subunit alpha-3-like [K04814]
- 129254648: P2X purinoceptor 4-like [K05218]
- 129261387: glutamate receptor 2-like [K05197]
- 129262090: glutamate receptor 1-like [K05197]
- 129262091: glutamate receptor 1-like [K05197]
- 129262093: glutamate receptor 1-like [K05197]
- 129262094: glutamate receptor 3-like [K05197]
- 129262092: glutamate receptor 2-like [K05198]
- 129259965: glutamate receptor 3-like [K05199]
- 129261385: glutamate receptor 2-like [K05200]
- 129259435: glutamate receptor ionotropic, kainate 2-like [K05202]
- 129259436: glutamate receptor ionotropic, kainate 2-like [K05202]
- 129259437: glutamate receptor ionotropic, kainate 2-like [K05202]
- 129282830: glutamate receptor ionotropic, kainate 2-like [K05202]
- 129257456: glycine receptor subunit alpha-1-like [K05193]
- 129283933: glycine receptor subunit alpha-1-like [K05193]
- 129257331: glycine receptor subunit alpha-2-like isoform X1 [K05194]
- 129261673: glycine receptor subunit alpha-4-like [K05195]
- 129260763: translocator protein-like [K05770]
- 129264202: thyroid hormone receptor beta-like [K08362]
- 129260838: membrane-associated progesterone receptor component 1-like [K17278]
- 129276372: sigma intracellular receptor 2-like [K26171]

## Compounds on the reference map, across all species
ATP; ADP; UDP; L-Glutamate; Glycine; L-Aspartate; UTP; beta-Alanine; Adenosine; Taurine; 4-Aminobutanoate; Histamine; Tryptamine; Progesterone; Tyramine; L-Cysteate; L-Noradrenaline; Prostaglandin E2; Prostaglandin F2alpha; 1-Acyl-sn-glycerol 3-phosphate; Prostaglandin D2; Cortisol; Serotonin; L-Adrenaline; Sphinganine 1-phosphate; Prostaglandin I2; Morphine; Melatonin; Thyroxine; Acetylcholine; Leukotriene B4; Leukotriene C4; Thromboxane A2; Triiodothyronine; Dopamine; Octopamine; 2-Acetyl-1-alkyl-sn-glycero-3-phosphocholine; Porphyrin; Leukotriene D4; Leukotriene E4; Sphingosine 1-phosphate; Lipoxin A4; Calcitonin; Anandamide; N-Acetylaspartylglutamate; N-Arachidonyldopamine; N-Oleoyldopamine; 2-Arachidonoylglycerol; Endomorphin-1; Endomorphin-2; Bombesin; L-Homocysteic acid; Palmitoylethanolamide
